MapMan bin: Nutrient uptake > metal homeostasis > copper > regulation
Species: Carpinus fangiana
Database: MapMan bin assignment (PLAZA 5.0)
Identifier: 25.4.3.1
Parent bin: Nutrient uptake > metal homeostasis > copper
Child terms with annotated genes: Nutrient uptake > metal homeostasis > copper > regulation > copper homeostasis regulator (SPL7) (1); Nutrient uptake > metal homeostasis > copper > regulation > copper homeostasis co-regulator (KIN17) (1); Nutrient uptake > metal homeostasis > copper > regulation > bHLH-Ib-class iron/copper homeostasis regulator (3)

Nutrient uptake > metal homeostasis > copper > regulation > copper homeostasis regulator (SPL7) (1):
Cfa015518

Nutrient uptake > metal homeostasis > copper > regulation > copper homeostasis co-regulator (KIN17) (1):
Cfa024674

Nutrient uptake > metal homeostasis > copper > regulation > bHLH-Ib-class iron/copper homeostasis regulator (3):
Cfa020009, Cfa020011, Cfa020502
